Tetrahydrofolate biosynthesis in Sandaracinomonas limnophila

Class: Cofactor biosynthesis. Proteins placed by automatic annotation (unreviewed entries).

Sub-pathway: 2-amino-4-hydroxy-6-hydroxymethyl-7,8-dihydropteridine diphosphate from 7,8-dihydroneopterin triphosphate
Step 3 of 4: dihydroneopterin aldolase (EC 4.1.2.25). Genes: folB (EOJ36_00500, A0A437PW86)
  7,8-dihydroneopterin = 6-hydroxymethyl-7,8-dihydropterin + glycolaldehyde [RHEA:10540]

Sub-pathway: 5,6,7,8-tetrahydrofolate from 7,8-dihydrofolate
Step 1 of 1: dihydrofolate reductase (EC 1.5.1.3). Genes: EOJ36_04835 (A0A437PU15)
  (6S)-5,6,7,8-tetrahydrofolate + NADP(+) = 7,8-dihydrofolate + NADPH + H(+) [RHEA:15009]

Not placed at a step:
Other members. Genes: folK (EOJ36_08585, A0A437PS41)
